MapMan bin: Protein biosynthesis > ribosome biogenesis > large ribosomal subunit (LSU) > LSU proteome > component RPL26
Species: Oropetium thomaeum
Database: MapMan bin assignment (PLAZA 5.0)
Identifier: 17.1.2.1.26
Parent bin: Protein biosynthesis > ribosome biogenesis > large ribosomal subunit (LSU) > LSU proteome

Genes assigned to this bin (1):
- Ot_Chr3_g07080
